Organism: Bifidobacterium canis. Proteins placed by automatic annotation (unreviewed entries).

Sub-pathway: D-glyceraldehyde 3-phosphate and glycerone phosphate from D-glucose
Step 2 of 4: glucose-6-phosphate isomerase (EC 5.3.1.9). Genes: pgi (GSD1FS_0901, A0A7K1J4U4)
  alpha-D-glucose 6-phosphate = beta-D-fructose 6-phosphate [RHEA:11816]
Step 4 of 4: fructose-bisphosphate aldolase (EC 4.1.2.13). Genes: GSD1FS_0694 (A0A7K1J3Z6)
  beta-D-fructose 1,6-bisphosphate = D-glyceraldehyde 3-phosphate + dihydroxyacetone phosphate [RHEA:14729]

Sub-pathway: D-glyceraldehyde 3-phosphate from glycerone phosphate
Step 1 of 1: triose-phosphate isomerase (EC 5.3.1.1). Genes: tpiA (GSD1FS_0470, A0A7K1J3E3)
  D-glyceraldehyde 3-phosphate = dihydroxyacetone phosphate [RHEA:18585]

Sub-pathway: pyruvate from D-glyceraldehyde 3-phosphate
Step 2 of 5: phosphoglycerate kinase (EC 2.7.2.3). Genes: pgk (GSD1FS_0469, A0A7K1J3B8)
  (2R)-3-phosphoglycerate + ATP = (2R)-3-phospho-glyceroyl phosphate + ADP [RHEA:14801]
Step 3 of 5: phosphoglycerate mutase (2,3-diphosphoglycerate-dependent) (EC 5.4.2.11); phosphoglycerate mutase (2,3-diphosphoglycerate-independent) (EC 5.4.2.12). Genes: gpmA (GSD1FS_1302, A0A7K1J606)
  (2R)-2-phosphoglycerate = (2R)-3-phosphoglycerate [RHEA:15901]
Step 4 of 5: phosphopyruvate hydratase (EC 4.2.1.11). Genes: eno (GSD1FS_0294, A0A7K1J357), eno (GSD1FS_0757, A0A7K1J4Q6)
  (2R)-2-phosphoglycerate = phosphoenolpyruvate + H2O [RHEA:10164]
Step 5 of 5: pyruvate kinase (EC 2.7.1.40). Genes: GSD1FS_0331 (A0A7K1J309)
  pyruvate + ATP = phosphoenolpyruvate + ADP + H(+) [RHEA:18157]

Pathway: glycolysis (carbohydrate degradation) in Bifidobacterium canis.
